Pathway: Two-component system - Faecalibacter bovis
KEGG pathway fbo02020
Organism: Faecalibacter bovis (Prokaryotes > Bacteria > Bacteroidota > Faecalibacter)
Projected from a reference pathway through KEGG orthologs, so not all of it need apply to this organism.
Class: Environmental Information Processing > Signal transduction

Two-component signal transduction systems enable bacteria to sense, respond, and adapt to changes in their environment or in their intracellular state. Each two-component system consists of a sensor protein-histidine kinase (HK) and a response regulator (RR). In the prototypical two-component pathway, the sensor HK phosphorylates its own conserved His residue in response to a signal(s) in the environment. Subsequently, the phosphoryl group of HK is transferred onto a specific Asp residue on the RR. The activated RR can then effect changes in cellular physiology, often by regulating gene expression. Two-component pathways thus often enable cells to sense and respond to stimuli by inducing changes in transcription.

[Interactions and regulation (reference wiring, genes placed by orthology)]
Orthophosphate is linked to J9309_05455 [phoR]/J9309_07000 [phoR] (relation type not given).
J9309_05455 [phoR]/J9309_07000 [phoR] activates J9309_05460 [phoB1] by phosphorylation.
J9309_05460 [phoB1] induces expression of J9309_10205 [ALP].

[Genes]
J9309_05455: ATP-binding protein [K07636; EC 2.7.13.3]
J9309_07000: HAMP domain-containing histidine kinase [K07636; EC 2.7.13.3]
J9309_05460: response regulator transcription factor [K07658]
J9309_10205: alkaline phosphatase [K01077; EC 3.1.3.1]
dnaA (J9309_00005): chromosomal replication initiator protein DnaA [K02313]
J9309_02300: glutamine synthetase III [K01915; EC 6.3.1.2]
J9309_00500: acetyl-CoA C-acyltransferase [K00626; EC 2.3.1.9]
J9309_08840: acetyl-CoA C-acetyltransferase [K00626; EC 2.3.1.9]
rpoN (J9309_10655): RNA polymerase factor sigma-54 [K03092]
J9309_00125: GAF domain-containing protein [K11354; EC 2.7.13.3]
J9309_06115: glutaminase [K01425; EC 3.5.1.2]
ccoO (J9309_03535): cytochrome-c oxidase, cbb3-type subunit II [K15862; EC 7.1.1.9]
J9309_03525: c-type cytochrome [K00406]
J9309_10395: cytochrome ubiquinol oxidase subunit I [K00425; EC 7.1.1.7]
J9309_10400: cytochrome d ubiquinol oxidase subunit II [K00426; EC 7.1.1.7]
J9309_03470: TolC family protein [K12340]
J9309_05555: polysaccharide biosynthesis/export family protein [K01991]
J9309_00010: low molecular weight phosphotyrosine protein phosphatase [K25307; EC 3.1.3.48]
J9309_05550: polysaccharide biosynthesis tyrosine autokinase [K16692; EC 2.7.10.3]
J9309_07155: polysaccharide biosynthesis tyrosine autokinase [K16692; EC 2.7.10.3]
wecB (J9309_05035): UDP-N-acetylglucosamine 2-epimerase (non-hydrolyzing) [K01791; EC 5.1.3.14]
